3-deoxy-D-manno-octulosonate biosynthesis in Kordia antarctica

Class: Carbohydrate biosynthesis. Proteins placed by automatic annotation (unreviewed entries).

Sub-pathway: 3-deoxy-D-manno-octulosonate from D-ribulose 5-phosphate
Step 2 of 3: 3-deoxy-8-phosphooctulonate synthase (EC 2.5.1.55). Genes: kdsA (IMCC3317_17320, A0A7L4ZIL9)
  D-arabinose 5-phosphate + phosphoenolpyruvate + H2O = 3-deoxy-alpha-D-manno-2-octulosonate-8-phosphate + phosphate [RHEA:14053]
